MapMan bin: Protein homeostasis > ubiquitin-proteasome system > N-degron pathways > Pro/N-degron pathway > GID ubiquitination complex > N-recognin component GID4/GID10
Species: Allium sativum
Database: MapMan bin assignment (PLAZA 5.0)
Identifier: 19.2.1.3.1.4
Parent bin: Protein homeostasis > ubiquitin-proteasome system > N-degron pathways > Pro/N-degron pathway > GID ubiquitination complex

Genes assigned to this bin (4):
- Asa3G00401
- Asa7G02912
- Asa0G03767
- Asa2G03910
